Pyruvate fermentation in Oceanobacillus bengalensis

Class: Fermentation. Proteins placed by automatic annotation (unreviewed entries).

Sub-pathway: formate from pyruvate
Step 1 of 1: formate C-acetyltransferase (EC 2.3.1.54). Genes: pflB (D8M05_06745, A0A494Z213)
  formate + acetyl-CoA = pyruvate + CoA [RHEA:11844]
